Glyoxylate and dicarboxylate metabolism in Candidatus Endolissoclinum faulkneri L2
Subsystem of KBase model GCF_000319385.1, a genome-scale metabolic model of Candidatus Endolissoclinum faulkneri L2. It holds 5 reactions and 2 genes.
The model file names no subsystems; reactions are grouped by the subsystem or pathway that their identifiers have in BiGG, VMH, KEGG or MetaCyc, so a group may be only a fragment of its pathway.

1. hydrogen-peroxide:hydrogen-peroxide oxidoreductase (rxn00006_c0), EC 1.11.1.21, 1.11.1.6
   2 H2O2 -> 2 H2O + O2  (cytosol)
   Genes: A1OE_RS01555

2. glycolaldehyde:NAD+ oxidoreductase (rxn00979_c0), EC 1.2.1.21
   H2O + NAD + Glycolaldehyde -> NADH + 2 H+ + Glycolate  (cytosol)

3. Glycolate:oxygen 2-oxidoreductase (rxn00333_c0), EC 1.1.3.15
   O2 + Glycolate -> H2O2 + Glyoxalate  (cytosol)

4. aldehyde dehydrogenase (glyoxylate, NAD) (rxn05734_c0)
   H2O + NAD + Glyoxalate <-> NADH + 2 H+ + Oxalate  (cytosol)
   Genes: A1OE_RS03165

5. glycine synthase (rxn00908_c0), EC 1.4.4.2, 1.8.1.4, 2.1.2.10
   NADH + CO2 + NH3 + 5-10-Methylenetetrahydrofolate -> NAD + Glycine + Tetrahydrofolate  (cytosol)

Genes: A1OE_RS03165, A1OE_RS01555